Organism: Agromyces hippuratus. Proteins placed by automatic annotation (unreviewed entries).

Member: ribonucleoside-diphosphate reductase (EC 1.17.4.1). Genes: BJY17_003083 (A0A852WW66), BJY17_003084 (A0A852WXI1)
  a 2'-deoxyribonucleoside 5'-diphosphate + [thioredoxin]-disulfide + H2O = a ribonucleoside 5'-diphosphate + [thioredoxin]-dithiol [RHEA:23252]

Pathway: DNA replication (genetic information processing) in Agromyces hippuratus.
